# Teichoic acid biosynthesis - Ruania suaedae
KEGG pathway rsua00552
Organism: Ruania suaedae (Prokaryotes > Bacteria > Actinomycetota > Ruania)
The steps and any description are KEGG's general ones. This genome's genes are matched to them by orthology.
Class: Metabolism > Glycan biosynthesis and metabolism

Teichoic acids (TAs) are a class of cell surface glycopolymers found in the cell wall of Gram-positive bacteria. They are anionic polymers consisting of glycerol phosphate (GroP) or ribitol phosphate (RboP) repeat units linked by phosphodiester bonds. There are two types of teichoic acids: wall teichoic acid (WTA), which is attached to peptidoglycan by a disaccharide linkage unit, and lipoteichoic acid (LTA), which is attached to the plasma membrane by the Glc-DAG anchor. The repat units of both WTA and LTA may further be modified by glycosyl residues and/or D-alanine esters, generating structural variations.

## Reactions
di-trans,poly-cis-Undecaprenyl diphosphate => di-trans,poly-cis-Undecaprenyl phosphate. di-trans,poly-cis-Undecaprenyl diphosphate + H2O <=> di-trans,poly-cis-Undecaprenyl phosphate + Orthophosphate (R05627, EC 3.6.1.27). Catalysed by undecaprenyl-diphosphatase: LQF12_07350.
UDP-N-acetyl-D-glucosamine + di-trans,poly-cis-Undecaprenyl phosphate => N-Acetyl-alpha-D-glucosaminyl-diphospho-ditrans,octacis-undecaprenol. UDP-N-acetyl-D-glucosamine + di-trans,poly-cis-Undecaprenyl phosphate <=> N-Acetyl-alpha-D-glucosaminyl-diphospho-ditrans,octacis-undecaprenol + UMP (R12859, EC 2.7.8.33). Catalysed by UDP-GlcNAc:undecaprenyl-phosphate/decaprenyl-phosphate GlcNAc-1-phosphate transferase: LQF12_11525.

## Compounds on the reference map, across all species
UDP-N-acetyl-alpha-D-glucosamine; Choline; D-Alanine; CDP-choline; Phosphatidylglycerol; CDP-glycerol; Choline phosphate; 1,2-Diacyl-sn-glycerol; CDP-ribitol; di-trans,poly-cis-Undecaprenyl diphosphate; UDP-2-acetamido-4-dehydro-2,6-dideoxyglucose; di-trans,poly-cis-Undecaprenyl phosphate; N-Acetyl-beta-D-mannosaminyl-(1->4)-N-acetyl-alpha-D-glucosaminyl-diphospho-ditrans,octacis-undecaprenol; UDP-D-glucose; UDP-D-galactose; UDP-N-acetyl-D-glucosamine; UDP-N-acetyl-D-galactosamine; UDP-N-acetyl-D-mannosamine; beta-GlcNAc-P-undecaprenol; N-Acetyl-alpha-D-glucosaminyl-diphospho-ditrans,octacis-undecaprenol; 4-O-[(2R)-1-Glycerophospho]-N-acetyl-beta-D-mannosaminyl-(1->4)-N-acetyl-alpha-D-glucosaminyl-diphospho-ditrans,octacis-undecaprenol; PolyGroP-WTA; alpha-Glycosylated WTA; Und-PP-GlcNAc-ManNAc-GroP-RboP; PolyRboP-WTA; beta-Glycosylated WTA; (Ala)1 (Glc)1 (GlcNAc)1 (Gro)1 (ManNAc)1 (Rib-ol)2 (*)1 (P)3 (PP-Und)1; (GlcNAc)1 (Gro)2 (ManNAc)1 (P)2 (PP-Und)1; (GlcNAc)1 (Gro)2 (ManNAc)1 (Rib-ol)1 (*)1 (P)3 (PP-Und)1; alpha-O-GlcNAcylated WTA; (Ala)1 (GlcNAc)2 (Gro)2 (ManNAc)1 (Rib-ol)1 (*)1 (P)3 (PP-Und)1; beta-O-GlcNAcylated WTA; (Ala)1 (GlcNAc)2 (Gro)2 (ManNAc)1 (Rib-ol)1 (*)1 (P)3 (PP-Und)1; (GlcNAc)2 (Gro)2 (ManNAc)1 (Rib-ol)1 (*)1 (P)3 (PP-Und)1; (Ala)1 (GlcNAc)2 (Gro)2 (ManNAc)1 (Rib-ol)1 (*)1 (P)3 (PP-Und)1; (Ala)1 (Glc)1 (GlcNAc)1 (Gro)2 (ManNAc)1 (*)1 (P)2 (PP-Und)1; beta-Glc-DAG; Glc2-DAG; GroP-Glc2DAG; Polyglycerolphosphate lipoteichoic acid; (DAG)1 (Glc)2 (GlcNAc)1 (Gro)2 (*)1 (P)2; (Ala)1 (DAG)1 (Glc)2 (GlcNAc)1 (Gro)2 (*)1 (P)2; alpha-Glc-DAG; GalGlc-DAG; GroP-Gal-Glc-DAG; Polyglycerolphosphate lipoteichoic acid; Und-P-Gal; (DAG)1 (Gal)2 (Glc)1 (Gro)2 (*)1 (P)2; (Ala)1 (DAG)1 (Gal)2 (Glc)1 (Gro)2 (*)1 (P)2; UDP-AATGal; (FucNAc4N)1 (PP-Und)1; (FucNAc4N)1 (Glc)1 (PP-Und)1; (FucNAc4N)1 (Glc)1 (Rib-ol)1 (P)1 (PP-Und)1; (FucNAc4N)1 (GalNAc)1 (Glc)1 (Rib-ol)1 (P)1 (PP-Und)1; (FucNAc4N)1 (GalNAc)2 (Glc)1 (Rib-ol)1 (P)1 (PP-Und)1; (Cho)1 (FucNAc4N)1 (GalNAc)2 (Glc)1 (Rib-ol)1 (P)2 (PP-Und)1; (Cho)2 (FucNAc4N)1 (GalNAc)2 (Glc)1 (Rib-ol)1 (P)3 (PP-Und)1; (Cho)4 (FucNAc4N)2 (GalNAc)4 (Glc)2 (Rib-ol)2 (*)1 (P)6 (PP-Und)1; (Cho)4 (DAG)1 (FucNAc4N)2 (GalNAc)4 (Glc)3 (Rib-ol)2 (*)1 (P)6

## Related pathways
Glycerolipid metabolism; Terpenoid backbone biosynthesis
